UMP biosynthesis via de novo pathway in Eumeta japonica

Class: Pyrimidine metabolism. Proteins placed by automatic annotation (unreviewed entries).

Sub-pathway: (S)-dihydroorotate from bicarbonate
Step 2 of 3: aspartate carbamoyltransferase (EC 2.1.3.2); carbamoyl-phosphate synthase (glutamine-hydrolyzing) (EC 6.3.5.5); dihydroorotase (EC 3.5.2.3); carbamoyl-phosphate synthase (ammonia) (EC 6.3.4.16); glutaminase (EC 3.5.1.2). Genes: EVAR_5498_1 (A0A4C1T8U3)
  carbamoyl phosphate + L-aspartate = N-carbamoyl-L-aspartate + phosphate + H(+) [RHEA:20013]
  hydrogencarbonate + L-glutamine + 2 ATP + H2O = carbamoyl phosphate + L-glutamate + 2 ADP + phosphate + 2 H(+) [RHEA:18633]
  (S)-dihydroorotate + H2O = N-carbamoyl-L-aspartate + H(+) [RHEA:24296]
  hydrogencarbonate + NH4(+) + 2 ATP = carbamoyl phosphate + 2 ADP + phosphate + 2 H(+) [RHEA:18029]
  L-glutamine + H2O = L-glutamate + NH4(+) [RHEA:15889]

Sub-pathway: orotate from (S)-dihydroorotate (quinone route)
Step 1 of 1: dihydroorotate dehydrogenase (quinone) (EC 1.3.5.2). Genes: Dhod (EVAR_91709_1, A0A4C1Z591)
  (S)-dihydroorotate + a quinone = orotate + a quinol [RHEA:30187]

Sub-pathway: UMP from orotate
Step 2 of 2: orotidine-5'-phosphate decarboxylase (EC 4.1.1.23). Genes: r-l (EVAR_88792_1, A0A4C1YL87)
  orotidine 5'-phosphate + H(+) = UMP + CO2 [RHEA:11596]

Not placed at a step:
Member: dihydropyrimidine dehydrogenase (NADP(+)) (EC 1.3.1.2). Genes: dpyd (EVAR_11365_1, A0A4C1U0V4)
  5,6-dihydrouracil + NADP(+) = uracil + NADPH + H(+) [RHEA:18093]
